1,6-anhydro-N-acetylmuramate degradation in Friedmanniella luteola

Class: Amino-sugar metabolism. Proteins placed by automatic annotation (unreviewed entries).

Member: anhydro-N-acetylmuramic acid kinase (EC 2.7.1.170). Genes: anmK (SAMN04488543_0530, A0A1H1M3Z3)
  1,6-anhydro-N-acetyl-beta-muramate + ATP + H2O = N-acetyl-D-muramate 6-phosphate + ADP + H(+) [RHEA:24952]
